CD2
Organism: Homo sapiens
Evidence: text mining, prediction, high-throughput screens or automatic expansion of pathway diagrams; not curated as such by hand
Identifier: P06729
Protein name: T-cell surface antigen CD2

Text-mined or predicted regulation:
1. AHR (Aryl hydrocarbon receptor) induces transcription of CD2 [ExTRI; PMID 15728486]
2. DNMT1 (DNA (cytosine-5)-methyltransferase 1) induces transcription of CD2 [ExTRI; PMID 9590239]
3. GATA4 (Transcription factor GATA-4) induces transcription of CD2 [ExTRI; PMID 22923619]
4. MAF (Transcription factor Maf) induces transcription of CD2 [ExTRI; PMID 15495158]
5. NFKB1 (Nuclear factor NF-kappa-B p105 subunit) induces transcription of CD2 [ExTRI; PMID 7905283]
6. NFKB2 (Nuclear factor NF-kappa-B p100 subunit) induces transcription of CD2 [ExTRI; PMID 9268307]
7. NR1H3 (Oxysterols receptor LXR-alpha) induces transcription of CD2 [ExTRI; PMID 19682978]
8. TP53 (Cellular tumor antigen p53) induces transcription of CD2 [ExTRI; PMID 18059034]
9. Transcription factors without a cited paper, each regulates transcription of CD2: CTCF, ETS1, SPI1, TAL1 [PAZAR, DoRothEA confidence D]; SETDB1 [ENCODE-proximal]